# Various types of N-glycan biosynthesis - Salvelinus sp. IW2-2015 (Arctic char)
KEGG pathway salp00513
Organism: Salvelinus sp. IW2-2015 (Arctic char) (Eukaryotes > Animals > Fishes > other Teleostei)
The steps and any description are KEGG's general ones. This genome's genes are matched to them by orthology.
Class: Metabolism > Glycan biosynthesis and metabolism

[Reactions]
(Glc)3 (GlcNAc)2 (Man)9 (PP-Dol)1 + Protein asparagine => Dolichyl diphosphate + (Glc)3 (GlcNAc)2 (Man)9 (Asn)1. Protein asparagine + G00008 <=> Dolichyl diphosphate + G00009 (R05976, EC 2.4.99.18). Catalysed by dolichyl-diphosphooligosaccharide---protein glycosyltransferase subunit 4: ost4 (111978937); dolichyl-diphosphooligosaccharide---protein glycosyltransferase: 111950419, 111954865, 111955945, 111981700; dolichyl-diphosphooligosaccharide---protein glycosyltransferase subunit 1 (ribophorin I): 111969922, 112071685; dolichyl-diphosphooligosaccharide---protein glycosyltransferase subunit 2 (ribophorin II): 111969669; dolichyl-diphosphooligosaccharide---protein glycosyltransferase subunit DAD1/OST2: 111975723; dolichyl-diphosphooligosaccharide---protein glycosyltransferase subunit DDOST/WBP1: ddost (111976554); dolichyl-diphosphooligosaccharide---protein glycosyltransferase subunit MAGT1/TUSC3: magt1 (112078104); transmembrane protein 258: tmem258 (111958549).
(GlcNAc)2 (Man)9 (Asn)1 => (GlcNAc)2 (Man)8 (Asn)1. H2O + G00011 <=> D-Mannose + G10694 (R06722, EC 3.2.1.209). Catalysed by endoplasmic reticulum Man9GlcNAc2 1,2-alpha-mannosidase: 111960863, man1b1a (111963948), man1b1b (111974854), 111974855.
(GlcNAc)2 (Man)8 (Asn)1 => (GlcNAc)2 (Man)5 (Asn)1. G10694 + 3 H2O <=> G00012 + 3 D-Mannose (R12479, EC 3.2.1.113). Catalysed by mannosyl-oligosaccharide alpha-1,2-mannosidase: 111954251, 111955253, 111959136, 111959157, 111959448, man1a1 (111972508), man1a2 (111978806).
(GlcNAc)2 (Man)5 (Asn)1 => (GlcNAc)3 (Man)5 (Asn)1. UDP-N-acetyl-D-glucosamine + G00012 <=> UDP + G00013 (R05983, EC 2.4.1.101). Catalysed by alpha-1,3-mannosyl-glycoprotein beta-1,2-N-acetylglucosaminyltransferase: 111959023, 111965165, mgat1b (112068833).
(GlcNAc)3 (Man)5 (Asn)1 => (GlcNAc)3 (Man)3 (Asn)1. G00013 + 2 H2O <=> G00014 + 2 alpha-D-Mannose (R05984, EC 3.2.1.114). Catalysed by alpha-mannosidase II: man2a2 (111952337), man2a1 (111961325), man2a2 (111962448), 111981710.
(GlcNAc)3 (Man)3 (Asn)1 => (GlcNAc)4 (Man)3 (Asn)1. UDP-N-acetyl-D-glucosamine + G00014 <=> UDP + G00015 (R05985, EC 2.4.1.143). Catalysed by alpha-1,6-mannosyl-glycoprotein beta-1,2-N-acetylglucosaminyltransferase: 111954414, 111973071, 112068315, 112068750.
(GlcNAc)4 (Man)3 (Asn)1 => Core fucose. GDP-L-fucose + G00015 <=> GDP + Core fucose (R05988, EC 2.4.1.68). Catalysed by glycoprotein 6-alpha-L-fucosyltransferase: 111954040, 112075323.
Core fucose => (Gal)2 (GlcNAc)4 (LFuc)1 (Man)3 (Asn)1. 2 UDP-D-galactose + Core fucose <=> 2 UDP + G00017 (R05989, EC 2.4.1.38). Catalysed by beta-1,4-galactosyltransferase 1: 111965773, 111967527, 111971603, 111971604, 112068292; beta-1,4-galactosyltransferase 2: 111956847, 111979246; beta-1,4-galactosyltransferase 3: 111959078, 111965171, b4galt3 (111976535).
(GlcNAc)3 (Man)3 (Asn)1 => (GlcNAc)3 (LFuc)1 (Man)3 (Asn)1. GDP-L-fucose + G00014 <=> GDP + G10770 (R09319, EC 2.4.1.68). Catalysed by glycoprotein 6-alpha-L-fucosyltransferase: 111954040, 112075323.
(Gal)1 (GlcNAc)3 (LFuc)1 (Man)3 (Asn)1 => (Gal)1 (GlcNAc)2 (LFuc)1 (Man)3 (Asn)1. G13057 + H2O <=> N-Acetyl-D-glucosamine + G13058 (R09323, EC 3.2.1.52). Catalysed by hexosaminidase: hexd (111967837).
UDP-N-acetyl-D-glucosamine + N-Acetyl-D-glucosaminyldiphosphodolichol <=> UDP + N,N'-Chitobiosyldiphosphodolichol (R05970, EC 2.4.1.141). Catalysed by beta-1,4-N-acetylglucosaminyltransferase: alg13 (111950101), 111964386, zgc:92907 (111967475); beta-1,4-N-acetylglucosaminyltransferase: alg14 (111973298), 112069739.
GDP-D-mannose + N,N'-Chitobiosyldiphosphodolichol <=> GDP + G00003 (R05972, EC 2.4.1.142). Catalysed by beta-1,4-mannosyltransferase: 112075909, alg1 (112075910).
GDP-D-mannose + G00003 <=> GDP + G00004 (R05973, EC 2.4.1.132). Catalysed by alpha-1,3/alpha-1,6-mannosyltransferase: alg2 (112076465).
UDP-N-acetyl-D-glucosamine + G00015 <=> UDP + G00020 (R05987, EC 2.4.1.145). Catalysed by alpha-1,3-mannosylglycoprotein beta-1,4-N-acetylglucosaminyltransferase A/B: mgat4a (111959658), 111965711, 111965815, 111967482, mgat4b (111967566), 111979746.
G00005 + GDP-D-mannose <=> G10526 + GDP (R06127, EC 2.4.1.131). Catalysed by alpha-1,2-mannosyltransferase: 111953314, 111953546, 111977861.
G10526 + GDP-D-mannose <=> G00006 + GDP (R06128, EC 2.4.1.131). Catalysed by alpha-1,2-mannosyltransferase: 111953314, 111953546, 111977861.
GDP-D-mannose + G00004 <=> GDP + G00005 (R06238, EC 2.4.1.257). Catalysed by alpha-1,3/alpha-1,6-mannosyltransferase: alg2.
Dolichyl phosphate D-mannose + G00006 <=> Dolichyl phosphate + G10595 (R06258, EC 2.4.1.258). Catalysed by alpha-1,3-mannosyltransferase: 111957003, alg3 (111979135).
Dolichyl phosphate D-mannose + G10596 <=> Dolichyl phosphate + G10597 (R06260, EC 2.4.1.260). Catalysed by alpha-1,6-mannosyltransferase: alg12 (111951472).
Dolichyl phosphate D-mannose + G10597 <=> Dolichyl phosphate + G00007 (R06261, EC 2.4.1.261). Catalysed by alpha-1,2-mannosyltransferase: 112073179.

[Interactions and regulation (reference wiring, genes placed by orthology)]
man1b1a group (man1b1a, man1b1b, 111960863 [MAN1B], 111974855 [MAN1B]) is linked to man1a1 group (man1a1, man1a2, 111954251 [MAN1A_C], 111955253 [MAN1A_C], 111959136 [MAN1A_C], 111959157 [MAN1A_C], 111959448 [MAN1A_C]) (relation type not given).
man1a1 group is linked to mgat1b/111959023 [MGAT1]/111965165 [MGAT1] (relation type not given).
mgat1b/111959023 [MGAT1]/111965165 [MGAT1] is linked to man2a2/man2a1/111981710 [MAN2] (relation type not given).
man2a2/man2a1/111981710 [MAN2] is linked to 111954414 [MGAT2] group (111954414 [MGAT2], 111973071 [MGAT2], 112068315 [MGAT2], 112068750 [MGAT2]) (relation type not given).

[Other genes on the map]
111956573: CMP-N-acetylneuraminate-beta-1,4-galactoside alpha-2,3-sialyltransferase isoform X1 [K00781; EC 2.4.3.6]
111972384: LOW QUALITY PROTEIN: CMP-N-acetylneuraminate-beta-1,4-galactoside alpha-2,3-sialyltransferase [K00781; EC 2.4.3.6]
111975802: CMP-N-acetylneuraminate-beta-1,4-galactoside alpha-2,3-sialyltransferase isoform X1 [K00781; EC 2.4.3.6]
111979130: CMP-N-acetylneuraminate-beta-1,4-galactoside alpha-2,3-sialyltransferase isoform X1 [K00781; EC 2.4.3.6]
b4galnt3b (111962535): beta-1,4-N-acetylgalactosaminyltransferase 3 [K09656; EC 2.4.1.244]
b4galnt4a (111961981): N-acetyl-beta-glucosaminyl-glycoprotein 4-beta-N-acetylgalactosaminyltransferase 1 [K09657; EC 2.4.1.244]
111961814: beta-hexosaminidase subunit beta-like isoform X1 [K12373; EC 3.2.1.52]
111963832: beta-hexosaminidase subunit beta isoform X1 [K12373; EC 3.2.1.52]
112071529: LOW QUALITY PROTEIN: beta-hexosaminidase subunit alpha-like [K12373; EC 3.2.1.52]
111952907: alpha-1,3-mannosyl-glycoprotein 4-beta-N-acetylglucosaminyltransferase C-like [K13748; EC 2.4.1.201, 2.4.1.145]
111952978: alpha-1,3-mannosyl-glycoprotein 4-beta-N-acetylglucosaminyltransferase C-like [K13748; EC 2.4.1.201, 2.4.1.145]
mgat4c (111962732): alpha-1,3-mannosyl-glycoprotein 4-beta-N-acetylglucosaminyltransferase C [K13748; EC 2.4.1.201, 2.4.1.145]
111962745: alpha-1,3-mannosyl-glycoprotein 4-beta-N-acetylglucosaminyltransferase C-like [K13748; EC 2.4.1.201, 2.4.1.145]

[Modules complete in this genome]
N-glycosylation by oligosaccharyltransferase (M00072)
